AGORA2 Clostridium saccharogumia DSM 17460, a genome-scale metabolic model of Clostridium saccharogumia DSM 17460: subsystems with one or two reactions

Fatty acid oxidation
1. Acetyl Coenzyme A Acp Transacylase, EC 2.3.1.38
   acyl carrier protein + Acetyl-CoA <=> Acetyl-ACP + CoA  (cytosol)
   Genes: g.240337.CDS.2432 and g.240337.CDS.2256
2. Malonyl Coenzyme A-Acp Transacylase, EC 2.3.1.85
   acyl carrier protein + Malonyl-CoA <=> CoA + Malonyl-[acyl-carrier protein]  (cytosol)
   Genes: g.240337.CDS.1979

Benzoate degradation
1. 4-carboxymuconolactone decarboxylase, EC 4.1.1.44
   2-Carboxy-2,5-dihydro-5-oxofuran-2-acetate + H+ => 5-Oxo-4,5-dihydrofuran-2-acetate + CO2  (cytosol)
   Genes: g.240337.CDS.1755 or g.240337.CDS.2240 or g.240337.CDS.2571

Heme synthesis
1. Coproporphyrinogen Oxidase (O2 Required), EC 1.3.3.3
   Coproporphyrinogen III + 2 H+ + O2 => 2 CO2 + 2 H2O + Protoporphyrinogen IX  (cytosol)
   Genes: g.240337.CDS.2305

Nucleotide sugar metabolism
1. Glucose-1-Phosphate Thymidylyltransferase, EC 2.7.7.24
   dTTP + D-Glucose 1-phosphate + H+ => dTDP-glucose(2-) + Diphosphate  (cytosol)
   Genes: g.240337.CDS.1028
2. DTDPglucose 4, 6-Dehydratase, EC 4.2.1.46
   dTDP-glucose(2-) => dTDP-4-dehydro-6-deoxy-alpha-D-glucose(2-) + H2O  (cytosol)
   Genes: g.240337.CDS.1623

Ascorbate and aldarate metabolism
1. galactarate dehydratase, EC 4.2.1.42
   D-Galactarate => 5-Dehydro-4-deoxy-D-glucarate + H2O  (cytosol)
   Genes: g.240337.CDS.1623

tRNA Charging
1. Glutamyl-tRNA synthetase, EC 6.1.1.17
   ATP + L-glutamate + tRNA (Glu) => AMP + L-Glutamyl-tRNA(Glu) + Diphosphate  (cytosol)
   Genes: g.240337.CDS.578

Tetrahydrobiopterin metabolism
1. GTP Cyclohydrolase I, EC 3.5.4.16
   GTP + H2O => 7,8-dihydroneopterin 3-triphosphate(4-) + Formate + H+  (cytosol)
   Genes: g.240337.CDS.1838

Lipopolysaccharide biosynthesis
1. 3-deoxy-manno-octulosonate cytidylyltransferase, EC 2.7.7.38
   CTP + 3-Deoxy-D-manno-2-octulosonate => CMP-3-deoxy-D-manno-octulosonate + Diphosphate  (cytosol)
   Genes: g.240337.CDS.704
2. dTDP-4-dehydrorhamnose reductase, reversible, EC 1.1.1.133
   dTDP-4-dehydro-6-deoxy-L-mannose(2-) + H+ + NADPH <=> dTDP-L-rhamnose + NADP+  (cytosol)
   Genes: (g.240337.CDS.2268 or g.240337.CDS.1636 or g.240337.CDS.217) or (g.240337.CDS.217 or g.240337.CDS.2268 or g.240337.CDS.1636)

Taurine and hypotaurine metabolism
1. 3-Sulfoalanine Carboxy-Lyase, EC 4.1.1.15, 4.1.1.29
   L-cysteate(1-) + H+ => CO2 + Taurine  (cytosol)
   Genes: g.240337.CDS.2204

Squalene and cholesterol synthesis
1. Mevalonate Kinase (ATP) Cytosol
   ATP + (R)-mevalonate => (R)-5-phosphonatomevalonate(3-) + ADP + H+  (cytosol)
   Genes: g.240337.CDS.1202

O-glycan degradation
1. Sialidase, Cytosol (Neu2)
   GT1b + H2O => N-acetylneuraminate + GD1b  (cytosol)
   Genes: g.240337.CDS.655

Oxidative phosphorylation
1. Inorganic Diphosphatase, EC 3.6.1.1
   H2O + Diphosphate => H+ + 2 phosphate  (cytosol)
   Genes: g.240337.CDS.831 or g.240337.CDS.2175

Vitamin A metabolism
1. Retinol Dehydrogenase (All-Trans), EC 1.1.1.1, 1.1.1.105
   NAD+ + All-trans-Retinol <=> H+ + NADH + All-trans-Retinal  (cytosol)
   Genes: g.240337.CDS.1312 or g.240337.CDS.748 or g.240337.CDS.508

Carbon fixation in photosynthetic organisms
1. Sedoheptulose 1,7-bisphosphate 1-phosphohydrolase
   H2O + Sedoheptulose 1,7-bisphosphate => phosphate + Sedoheptulose 7-phosphate  (cytosol)
   Genes: g.240337.CDS.2074 or g.240337.CDS.1280 or g.240337.CDS.1566

ROS detoxification
1. Superoxide Dismutase, EC 1.15.1.1
   2 H+ + 2 superoxide => Hydrogen peroxide + O2  (cytosol)
   Genes: g.240337.CDS.617
2. hydrogen peroxide reductase (thioredoxin), EC 1.11.1.7
   Hydrogen peroxide + Reduced thioredoxin => 2 H2O + Oxidized thioredoxin  (cytosol)
   Genes: g.240337.CDS.1634

Sulfur metabolism
1. Thioredoxin reductase (EC 1.8.1.9)
   H+ + NADPH + Oxidized thioredoxin <=> NADP+ + Reduced thioredoxin  (cytosol)
   Genes: g.240337.CDS.1337
2. Thiosulfate thiol sulfurtransferase
   2 Reduced glutathione + thiosulfate(2-) <=> Oxidized glutathione + Hydrogen sulfide + Sulfite  (cytosol)
   Genes: g.240337.CDS.570

Unassigned
1. ATP:(R)-Glycerate 3-Phosphotransferase Ec:2.7.1.31
   ATP + D-glycerate => 3-Phospho-D-glycerate + ADP + H+  (cytosol)
   Genes: g.240337.CDS.1279 or g.240337.CDS.12

Bile acid synthesis
1. Alcohol Dehydrogenase Bile Acid Biosynthesis
   NAD+ + 5beta-cholestane-3alpha,7alpha,26-triol <=> H+ + NADH + 3alpha,7alpha-dihydroxy-5beta-cholestan-26-al  (cytosol)
   Genes: g.240337.CDS.1312 or g.240337.CDS.508 or g.240337.CDS.748